Porphyrin metabolism - Lacticaseibacillus rhamnosus GG
KEGG pathway lrh00860
Organism: Lacticaseibacillus rhamnosus GG (Prokaryotes > Bacteria > Bacilli > Lacticaseibacillus)
Genes are placed on KEGG's reference pathway by orthology. The organism may not use every step.
Class: Metabolism > Metabolism of cofactors and vitamins

[Reactions]
* Coproporphyrinogen III => Protoporphyrinogen IX. Coproporphyrinogen III + 2 S-Adenosyl-L-methionine <=> Protoporphyrinogen IX + 2 CO2 + 2 L-Methionine + 2 5'-Deoxyadenosine (R06895, EC 1.3.98.3). Catalysed by oxygen-independent coproporphyrinogen III oxidase: hemN (LGG_01607).
* Protoporphyrin => Heme. Protoporphyrin + Fe2+ <=> Heme + 2 H+ (R00310, EC 4.98.1.1). Catalysed by protoporphyrin/coproporphyrin ferrochelatase: hemH (LGG_01982).
* Cob(II)yrinate a,c diamide => Adenosyl cobyrinate a,c diamide. 2 ATP + 2 Cob(II)yrinate a,c diamide + [Reduced NADPH---hemoprotein reductase] <=> 2 Triphosphate + 2 Adenosyl cobyrinate a,c diamide + [Oxidized NADPH---hemoprotein reductase] (R12184, EC 2.5.1.17). Catalysed by cob(I)alamin adenosyltransferase: yvqK (LGG_02293).
* Coproporphyrin III => Fe-coproporphyrin III. Fe-coproporphyrin III + 2 H+ <=> Coproporphyrin III + Fe2+ (R11329, EC 4.99.1.9). Catalysed by protoporphyrin/coproporphyrin ferrochelatase: hemH.
* Cob(I)yrinate a,c diamide => Adenosyl cobyrinate a,c diamide. Cob(I)yrinate a,c diamide + ATP <=> Adenosyl cobyrinate a,c diamide + Triphosphate (R05220, EC 2.5.1.17). Catalysed by cob(I)alamin adenosyltransferase: yvqK.
* Bilirubin beta-diglucuronide => D-Urobilinogen. Bilirubin beta-diglucuronide + 2 H2O + 3 Reduced acceptor <=> D-Urobilinogen + 2 D-Glucuronate + 3 Acceptor (R04979, EC 3.2.1.31). Catalysed by beta-glucuronidase: uidA (LGG_00050).
* Cob(I)alamin => Cobamide coenzyme. ATP + Cob(I)alamin <=> Triphosphate + Cobamide coenzyme (R01492, EC 2.5.1.17). Catalysed by cob(I)alamin adenosyltransferase: yvqK.
* Cobinamide => Adenosyl cobinamide. ATP + Cobinamide <=> Triphosphate + Adenosyl cobinamide (R07268, EC 2.5.1.17). Catalysed by cob(I)alamin adenosyltransferase: yvqK.
